Threonine biosynthesis in Thermobifida fusca UPMC 901

Genome GCF_015034585.1 (Actinomycetota); 3 of 3 orthologous groups present.

- ThrB, Homoserine kinase (COG0083; EC 2.7.1.39): IM867_RS00275 (WP_193587369.1, 316 aa)
  L-homoserine + ATP = O-phospho-L-homoserine + ADP + H(+)
- SrkA, Homoserine kinase (COG2334; EC 2.7.1.39): IM867_RS00325 (WP_227480920.1, 430 aa)
  L-homoserine + ATP = O-phospho-L-homoserine + ADP + H(+)
- ThrC, Threonine synthase (COG0498; EC 4.2.3.1): IM867_RS00280 (WP_011292846.1, 354 aa), IM867_RS05415 (WP_016188070.1, 422 aa)
  O-phospho-L-homoserine + H2O = L-threonine + phosphate
